Organism: Setaria italica
Source: PlantRegMap (part 2 of 3)
Method: promoter scan with the factor's binding motif, no further support

Genes with the motif in their promoter, continued:
Seita.3G314700 Seita.3G315200 Seita.3G315600 Seita.3G316600 Seita.3G316900 Seita.3G317000 Seita.3G317300 Seita.3G317900 Seita.3G318000 Seita.3G318300 Seita.3G318400 Seita.3G319800 Seita.3G320100 Seita.3G321100 Seita.3G321400 Seita.3G322100 Seita.3G322400 Seita.3G322600 Seita.3G322800 Seita.3G322900 Seita.3G323100 Seita.3G324200 Seita.3G324300 Seita.3G324800 Seita.3G325300
Seita.3G326000 Seita.3G326400 Seita.3G326600 Seita.3G327100 Seita.3G327200 Seita.3G327300 Seita.3G327900 Seita.3G328100 Seita.3G328200 Seita.3G328500 Seita.3G328800 Seita.3G330400 Seita.3G333000 Seita.3G333300 Seita.3G333900 Seita.3G334100 Seita.3G334200 Seita.3G334300 Seita.3G334600 Seita.3G335500 Seita.3G335600 Seita.3G335900 Seita.3G336300 Seita.3G336400 Seita.3G336500
Seita.3G336700 Seita.3G337000 Seita.3G337100 Seita.3G337900 Seita.3G338600 Seita.3G340500 Seita.3G340600 Seita.3G341600 Seita.3G341700 Seita.3G341800 Seita.3G342400 Seita.3G342800 Seita.3G343700 Seita.3G343800 Seita.3G343900 Seita.3G344000 Seita.3G344700 Seita.3G345000 Seita.3G345200 Seita.3G345500 Seita.3G345600 Seita.3G347000 Seita.3G347600 Seita.3G348700 Seita.3G350100
Seita.3G350700 Seita.3G351100 Seita.3G352100 Seita.3G354200 Seita.3G355600 Seita.3G355800 Seita.3G356300 Seita.3G357300 Seita.3G358800 Seita.3G358900 Seita.3G359800 Seita.3G360200 Seita.3G360300 Seita.3G361500 Seita.3G362200 Seita.3G362300 Seita.3G362400 Seita.3G362600 Seita.3G363800 Seita.3G364500 Seita.3G364700 Seita.3G365200 Seita.3G365500 Seita.3G365800 Seita.3G366500
Seita.3G366600 Seita.3G366700 Seita.3G368100 Seita.3G369900 Seita.3G370600 Seita.3G370800 Seita.3G371200 Seita.3G371300 Seita.3G371400 Seita.3G371500 Seita.3G371600 Seita.3G371900 Seita.3G372900 Seita.3G373600 Seita.3G374400 Seita.3G374500 Seita.3G374800 Seita.3G375100 Seita.3G375700 Seita.3G376400 Seita.3G376600 Seita.3G376700 Seita.3G376800 Seita.3G376900 Seita.3G377400
Seita.3G377800 Seita.3G378000 Seita.3G378100 Seita.3G378200 Seita.3G378300 Seita.3G378600 Seita.3G378800 Seita.3G379900 Seita.3G380800 Seita.3G381100 Seita.3G381400 Seita.3G382400 Seita.3G382600 Seita.3G382800 Seita.3G382900 Seita.3G383400 Seita.3G383600 Seita.3G383700 Seita.3G383900 Seita.3G384100 Seita.3G384400 Seita.3G385100 Seita.3G385500 Seita.3G385600 Seita.3G386100
Seita.3G386800 Seita.3G387000 Seita.3G387100 Seita.3G387300 Seita.3G388100 Seita.3G388200 Seita.3G388800 Seita.3G389100 Seita.3G389300 Seita.3G389600 Seita.3G390100 Seita.3G390900 Seita.3G391300 Seita.3G391500 Seita.3G392700 Seita.3G393100 Seita.3G393300 Seita.3G393600 Seita.3G394700 Seita.3G394800 Seita.3G395800 Seita.3G397000 Seita.3G397600 Seita.3G398000 Seita.3G398200
Seita.3G398800 Seita.3G398900 Seita.3G399000 Seita.3G399400 Seita.3G399500 Seita.3G399600 Seita.3G399700 Seita.3G399900 Seita.3G400800 Seita.3G401200 Seita.3G402100 Seita.3G402800 Seita.3G403300 Seita.3G404100 Seita.3G405100 Seita.3G405700 Seita.3G406500 Seita.3G406800 Seita.3G407700 Seita.3G408300 Seita.3G408400 Seita.3G408500 Seita.3G408700 Seita.4G000500 Seita.4G000700
Seita.4G000900 Seita.4G001500 Seita.4G002500 Seita.4G002700 Seita.4G002800 Seita.4G002900 Seita.4G003700 Seita.4G003800 Seita.4G004200 Seita.4G004400 Seita.4G005200 Seita.4G005800 Seita.4G005900 Seita.4G007500 Seita.4G008500 Seita.4G009400 Seita.4G009600 Seita.4G009800 Seita.4G009900 Seita.4G010900 Seita.4G011300 Seita.4G011800 Seita.4G012800 Seita.4G013000 Seita.4G014200
Seita.4G014600 Seita.4G014700 Seita.4G014900 Seita.4G015200 Seita.4G015500 Seita.4G016600 Seita.4G017400 Seita.4G017800 Seita.4G018900 Seita.4G019600 Seita.4G020400 Seita.4G022100 Seita.4G022400 Seita.4G022800 Seita.4G023500 Seita.4G023800 Seita.4G024200 Seita.4G024300 Seita.4G025300 Seita.4G025500 Seita.4G026000 Seita.4G026600 Seita.4G026700 Seita.4G026800 Seita.4G026900
Seita.4G027200 Seita.4G027400 Seita.4G027800 Seita.4G028200 Seita.4G028700 Seita.4G028900 Seita.4G029100 Seita.4G029200 Seita.4G030000 Seita.4G030800 Seita.4G032200 Seita.4G033100 Seita.4G033200 Seita.4G033400 Seita.4G033600 Seita.4G034200 Seita.4G034500 Seita.4G034600 Seita.4G034800 Seita.4G035800 Seita.4G037400 Seita.4G037500 Seita.4G038300 Seita.4G038500 Seita.4G038800
Seita.4G039100 Seita.4G039600 Seita.4G039700 Seita.4G040000 Seita.4G040600 Seita.4G042500 Seita.4G045000 Seita.4G045500 Seita.4G045700 Seita.4G046300 Seita.4G046600 Seita.4G046700 Seita.4G046900 Seita.4G047000 Seita.4G047400 Seita.4G047500 Seita.4G048200 Seita.4G049400 Seita.4G049600 Seita.4G049900 Seita.4G050700 Seita.4G051500 Seita.4G051700 Seita.4G052400 Seita.4G052600
Seita.4G053200 Seita.4G053300 Seita.4G053600 Seita.4G053700 Seita.4G054600 Seita.4G055200 Seita.4G055300 Seita.4G056100 Seita.4G056300 Seita.4G056500 Seita.4G058900 Seita.4G059200 Seita.4G060000 Seita.4G061400 Seita.4G062700 Seita.4G063500 Seita.4G063700 Seita.4G064100 Seita.4G064900 Seita.4G065100 Seita.4G065200 Seita.4G065300 Seita.4G067800 Seita.4G068100 Seita.4G068200
Seita.4G068300 Seita.4G069400 Seita.4G069800 Seita.4G070000 Seita.4G071600 Seita.4G072700 Seita.4G072900 Seita.4G073900 Seita.4G074000 Seita.4G074200 Seita.4G074500 Seita.4G075400 Seita.4G075600 Seita.4G076000 Seita.4G078800 Seita.4G079100 Seita.4G079700 Seita.4G080600 Seita.4G081700 Seita.4G082000 Seita.4G082300 Seita.4G082500 Seita.4G083000 Seita.4G083500 Seita.4G083800
Seita.4G085300 Seita.4G087900 Seita.4G088700 Seita.4G089200 Seita.4G089400 Seita.4G089600 Seita.4G090900 Seita.4G092100 Seita.4G092600 Seita.4G092800 Seita.4G093400 Seita.4G094300 Seita.4G094500 Seita.4G094600 Seita.4G095300 Seita.4G095500 Seita.4G095600 Seita.4G095800 Seita.4G097700 Seita.4G098900 Seita.4G099000 Seita.4G099300 Seita.4G101400 Seita.4G101500 Seita.4G102300
Seita.4G103300 Seita.4G103700 Seita.4G104500 Seita.4G104800 Seita.4G105900 Seita.4G106000 Seita.4G106800 Seita.4G107400 Seita.4G107700 Seita.4G107800 Seita.4G110900 Seita.4G111600 Seita.4G112600 Seita.4G112900 Seita.4G113100 Seita.4G114000 Seita.4G114300 Seita.4G115100 Seita.4G116000 Seita.4G117100 Seita.4G117600 Seita.4G119600 Seita.4G120100 Seita.4G120600 Seita.4G120800
Seita.4G121600 Seita.4G123500 Seita.4G123700 Seita.4G124200 Seita.4G124800 Seita.4G125700 Seita.4G126000 Seita.4G127800 Seita.4G128000 Seita.4G129400 Seita.4G131600 Seita.4G131900 Seita.4G132700 Seita.4G132800 Seita.4G133700 Seita.4G134200 Seita.4G136200 Seita.4G136500 Seita.4G137200 Seita.4G139300 Seita.4G141200 Seita.4G141400 Seita.4G143700 Seita.4G144800 Seita.4G144900
Seita.4G147700 Seita.4G148000 Seita.4G148300 Seita.4G148400 Seita.4G149800 Seita.4G150600 Seita.4G151800 Seita.4G152500 Seita.4G154600 Seita.4G154900 Seita.4G155200 Seita.4G155700 Seita.4G157200 Seita.4G157300 Seita.4G157500 Seita.4G158100 Seita.4G159200 Seita.4G159300 Seita.4G159900 Seita.4G162100 Seita.4G162300 Seita.4G162600 Seita.4G162700 Seita.4G163100 Seita.4G163400
Seita.4G163500 Seita.4G163700 Seita.4G164100 Seita.4G165900 Seita.4G166500 Seita.4G166600 Seita.4G167200 Seita.4G167900 Seita.4G169000 Seita.4G169300 Seita.4G170900 Seita.4G171200 Seita.4G172000 Seita.4G172600 Seita.4G172700 Seita.4G172800 Seita.4G173400 Seita.4G173800 Seita.4G175400 Seita.4G175800 Seita.4G176500 Seita.4G177700 Seita.4G178600 Seita.4G178900 Seita.4G180200
Seita.4G181200 Seita.4G181700 Seita.4G183500 Seita.4G184300 Seita.4G187000 Seita.4G187200 Seita.4G188600 Seita.4G189400 Seita.4G190100 Seita.4G191000 Seita.4G191100 Seita.4G191400 Seita.4G191500 Seita.4G192600 Seita.4G193300 Seita.4G194000 Seita.4G194400 Seita.4G194600 Seita.4G194700 Seita.4G197300 Seita.4G197600 Seita.4G197700 Seita.4G198800 Seita.4G199400 Seita.4G199900
Seita.4G200000 Seita.4G200100 Seita.4G201800 Seita.4G204500 Seita.4G205000 Seita.4G205800 Seita.4G206000 Seita.4G206200 Seita.4G206300 Seita.4G206700 Seita.4G206800 Seita.4G207300 Seita.4G207600 Seita.4G208300 Seita.4G208700 Seita.4G209000 Seita.4G209700 Seita.4G210500 Seita.4G210600 Seita.4G211600 Seita.4G211800 Seita.4G212600 Seita.4G213200 Seita.4G214000 Seita.4G214900
Seita.4G215100 Seita.4G215600 Seita.4G215900 Seita.4G216100 Seita.4G216800 Seita.4G216900 Seita.4G217400 Seita.4G217700 Seita.4G217800 Seita.4G218400 Seita.4G219000 Seita.4G219200 Seita.4G219700 Seita.4G219900 Seita.4G221600 Seita.4G221800 Seita.4G221900 Seita.4G222900 Seita.4G223100 Seita.4G223400 Seita.4G223800 Seita.4G225800 Seita.4G226000 Seita.4G226400 Seita.4G227100
Seita.4G227200 Seita.4G227500 Seita.4G228300 Seita.4G229500 Seita.4G229800 Seita.4G230300 Seita.4G230500 Seita.4G233400 Seita.4G233800 Seita.4G234100 Seita.4G234400 Seita.4G235100 Seita.4G235500 Seita.4G235600 Seita.4G235800 Seita.4G237500 Seita.4G239900 Seita.4G241100 Seita.4G241200 Seita.4G242500 Seita.4G242600 Seita.4G242800 Seita.4G242900 Seita.4G243000 Seita.4G243200
Seita.4G243300 Seita.4G243500 Seita.4G244500 Seita.4G244600 Seita.4G244700 Seita.4G244900 Seita.4G245300 Seita.4G245500 Seita.4G245600 Seita.4G245800 Seita.4G246300 Seita.4G247100 Seita.4G247300 Seita.4G249000 Seita.4G249300 Seita.4G249400 Seita.4G250900 Seita.4G251400 Seita.4G252700 Seita.4G253500 Seita.4G253600 Seita.4G254700 Seita.4G255600 Seita.4G256000 Seita.4G256200
Seita.4G256800 Seita.4G257100 Seita.4G257300 Seita.4G257500 Seita.4G257900 Seita.4G259200 Seita.4G259400 Seita.4G259500 Seita.4G259800 Seita.4G260100 Seita.4G260600 Seita.4G261000 Seita.4G261300 Seita.4G262000 Seita.4G263500 Seita.4G263700 Seita.4G263800 Seita.4G264000 Seita.4G264900 Seita.4G265500 Seita.4G265600 Seita.4G266100 Seita.4G266900 Seita.4G267000 Seita.4G267100
Seita.4G267200 Seita.4G267800 Seita.4G268000 Seita.4G268500 Seita.4G268700 Seita.4G269800 Seita.4G270300 Seita.4G270900 Seita.4G271000 Seita.4G271100 Seita.4G271400 Seita.4G272400 Seita.4G272600 Seita.4G272700 Seita.4G272800 Seita.4G272900 Seita.4G273000 Seita.4G273100 Seita.4G273300 Seita.4G274500 Seita.4G274700 Seita.4G274900 Seita.4G275200 Seita.4G275300 Seita.4G275600
Seita.4G276800 Seita.4G278500 Seita.4G279800 Seita.4G282700 Seita.4G282800 Seita.4G283900 Seita.4G284100 Seita.4G284500 Seita.4G284900 Seita.4G285100 Seita.4G285400 Seita.4G286500 Seita.4G287300 Seita.4G287700 Seita.4G287900 Seita.4G288300 Seita.4G289600 Seita.4G289700 Seita.4G290000 Seita.4G290100 Seita.4G290700 Seita.4G291900 Seita.4G292000 Seita.4G292100 Seita.4G292500
Seita.5G000500 Seita.5G000800 Seita.5G001100 Seita.5G001200 Seita.5G001700 Seita.5G002600 Seita.5G003800 Seita.5G003900 Seita.5G005600 Seita.5G006200 Seita.5G006900 Seita.5G008100 Seita.5G008300 Seita.5G008400 Seita.5G008700 Seita.5G008800 Seita.5G009100 Seita.5G009600 Seita.5G009700 Seita.5G010300 Seita.5G010500 Seita.5G010800 Seita.5G011100 Seita.5G011500 Seita.5G012300
Seita.5G012500 Seita.5G014200 Seita.5G014400 Seita.5G014600 Seita.5G014900 Seita.5G016200 Seita.5G016300 Seita.5G016800 Seita.5G017500 Seita.5G019300 Seita.5G019900 Seita.5G020000 Seita.5G020400 Seita.5G020700 Seita.5G021900 Seita.5G022600 Seita.5G022900 Seita.5G024200 Seita.5G025000 Seita.5G025500 Seita.5G025700 Seita.5G026000 Seita.5G026500 Seita.5G026600 Seita.5G029200
Seita.5G029400 Seita.5G031800 Seita.5G033200 Seita.5G033300 Seita.5G033600 Seita.5G035400 Seita.5G036600 Seita.5G037600 Seita.5G037700 Seita.5G038000 Seita.5G039300 Seita.5G040100 Seita.5G040500 Seita.5G040600 Seita.5G041400 Seita.5G042600 Seita.5G043100 Seita.5G043400 Seita.5G043900 Seita.5G046000 Seita.5G046100 Seita.5G046200 Seita.5G047100 Seita.5G047200 Seita.5G047300
Seita.5G047900 Seita.5G048400 Seita.5G048800 Seita.5G052100 Seita.5G053700 Seita.5G053800 Seita.5G054200 Seita.5G055000 Seita.5G055800 Seita.5G057300 Seita.5G057800 Seita.5G059000 Seita.5G059400 Seita.5G060600 Seita.5G061100 Seita.5G061700 Seita.5G062600 Seita.5G064400 Seita.5G064800 Seita.5G065900 Seita.5G066600 Seita.5G066800 Seita.5G067200 Seita.5G067600 Seita.5G067700
Seita.5G067900 Seita.5G068500 Seita.5G068600 Seita.5G069800 Seita.5G070300 Seita.5G071000 Seita.5G071500 Seita.5G071900 Seita.5G072500 Seita.5G073400 Seita.5G074200 Seita.5G074500 Seita.5G075800 Seita.5G075900 Seita.5G077200 Seita.5G077500 Seita.5G079700 Seita.5G081700 Seita.5G082000 Seita.5G082200 Seita.5G082900 Seita.5G083700 Seita.5G086100 Seita.5G086300 Seita.5G087000
Seita.5G089500 Seita.5G089600 Seita.5G090000 Seita.5G092200 Seita.5G093800 Seita.5G094000 Seita.5G094500 Seita.5G096000 Seita.5G096400 Seita.5G096700 Seita.5G096800 Seita.5G097200 Seita.5G097900 Seita.5G100000 Seita.5G100200 Seita.5G100700 Seita.5G100800 Seita.5G102400 Seita.5G102600 Seita.5G102800 Seita.5G104200 Seita.5G104500 Seita.5G104700 Seita.5G107100 Seita.5G107600
Seita.5G108200 Seita.5G108600 Seita.5G108700 Seita.5G110000 Seita.5G110800 Seita.5G111000 Seita.5G111200 Seita.5G111700 Seita.5G113400 Seita.5G113500 Seita.5G114000 Seita.5G115400 Seita.5G115700 Seita.5G116100 Seita.5G116900 Seita.5G117100 Seita.5G117700 Seita.5G117800 Seita.5G119500 Seita.5G120100 Seita.5G122600 Seita.5G123500 Seita.5G124400 Seita.5G126200 Seita.5G126300
Seita.5G126600 Seita.5G126800 Seita.5G127500 Seita.5G127800 Seita.5G128800 Seita.5G128900 Seita.5G129000 Seita.5G129300 Seita.5G129400 Seita.5G130600 Seita.5G132400 Seita.5G132600 Seita.5G132900 Seita.5G133200 Seita.5G135200 Seita.5G136000 Seita.5G136400 Seita.5G136600 Seita.5G137600 Seita.5G137800 Seita.5G139200 Seita.5G139300 Seita.5G139600 Seita.5G140200 Seita.5G140300
Seita.5G141600 Seita.5G141800 Seita.5G142000 Seita.5G142800 Seita.5G144900 Seita.5G146400 Seita.5G148500 Seita.5G148800 Seita.5G148900 Seita.5G149200 Seita.5G149800 Seita.5G150100 Seita.5G150400 Seita.5G150800 Seita.5G151000 Seita.5G152100 Seita.5G153100 Seita.5G154000 Seita.5G154200 Seita.5G155400 Seita.5G155500 Seita.5G155700 Seita.5G156000 Seita.5G156100 Seita.5G156800
Seita.5G158800 Seita.5G161300 Seita.5G163700 Seita.5G163900 Seita.5G164200 Seita.5G164500 Seita.5G165600 Seita.5G165700 Seita.5G167500 Seita.5G168000 Seita.5G170400 Seita.5G170800 Seita.5G171900 Seita.5G172100 Seita.5G172200 Seita.5G172500 Seita.5G173200 Seita.5G174900 Seita.5G175400 Seita.5G177000 Seita.5G177300 Seita.5G180800 Seita.5G180900 Seita.5G181200 Seita.5G182400
Seita.5G183000 Seita.5G183100 Seita.5G184500 Seita.5G184800 Seita.5G184900 Seita.5G185800 Seita.5G185900 Seita.5G186000 Seita.5G186300 Seita.5G186400 Seita.5G186700 Seita.5G187400 Seita.5G188200 Seita.5G188400 Seita.5G188700 Seita.5G188900 Seita.5G189000 Seita.5G189100 Seita.5G190300 Seita.5G191700 Seita.5G192500 Seita.5G193200 Seita.5G193600 Seita.5G194700 Seita.5G195200
Seita.5G196200 Seita.5G196600 Seita.5G197400 Seita.5G198100 Seita.5G198200 Seita.5G200700 Seita.5G201100 Seita.5G201200 Seita.5G201900 Seita.5G202000 Seita.5G202100 Seita.5G202300 Seita.5G202700 Seita.5G203300 Seita.5G203500 Seita.5G203600 Seita.5G204100 Seita.5G204200 Seita.5G204600 Seita.5G204700 Seita.5G204800 Seita.5G205300 Seita.5G205600 Seita.5G206700 Seita.5G207100
Seita.5G207300 Seita.5G207400 Seita.5G207600 Seita.5G209000 Seita.5G209400 Seita.5G209800 Seita.5G210900 Seita.5G211100 Seita.5G212000 Seita.5G212600 Seita.5G212700 Seita.5G213300 Seita.5G213400 Seita.5G213500 Seita.5G213900 Seita.5G214700 Seita.5G214800 Seita.5G215300 Seita.5G217400 Seita.5G217500 Seita.5G217600 Seita.5G217700 Seita.5G218200 Seita.5G218800 Seita.5G218900
Seita.5G219200 Seita.5G219300 Seita.5G219600 Seita.5G220100 Seita.5G221100 Seita.5G221300 Seita.5G221800 Seita.5G222000 Seita.5G223600 Seita.5G224300 Seita.5G226100 Seita.5G226200 Seita.5G227000 Seita.5G227200 Seita.5G229300 Seita.5G229400 Seita.5G231900 Seita.5G232000 Seita.5G234200 Seita.5G235500 Seita.5G235800 Seita.5G236100 Seita.5G236500 Seita.5G237000 Seita.5G237900
Seita.5G240100 Seita.5G241500 Seita.5G242800 Seita.5G244200 Seita.5G244400 Seita.5G244700 Seita.5G245100 Seita.5G245900 Seita.5G246400 Seita.5G246700 Seita.5G248100 Seita.5G248200 Seita.5G248600 Seita.5G248900 Seita.5G249400 Seita.5G249700 Seita.5G250200 Seita.5G250500 Seita.5G251200 Seita.5G251400 Seita.5G251600 Seita.5G252400 Seita.5G252700 Seita.5G253100 Seita.5G253400
Seita.5G253700 Seita.5G254700 Seita.5G259000 Seita.5G260100 Seita.5G260700 Seita.5G260800 Seita.5G261500 Seita.5G262800 Seita.5G263400 Seita.5G263600 Seita.5G265000 Seita.5G265200 Seita.5G265500 Seita.5G266200 Seita.5G267000 Seita.5G268400 Seita.5G268600 Seita.5G269500 Seita.5G270200 Seita.5G272400 Seita.5G272700 Seita.5G273000 Seita.5G273100 Seita.5G274100 Seita.5G274600
Seita.5G275000 Seita.5G276000 Seita.5G276100 Seita.5G276800 Seita.5G277000 Seita.5G277400 Seita.5G278100 Seita.5G280300 Seita.5G280600 Seita.5G281700 Seita.5G282200 Seita.5G282500 Seita.5G282900 Seita.5G283500 Seita.5G283800 Seita.5G288900 Seita.5G289200 Seita.5G290400 Seita.5G290500 Seita.5G290700 Seita.5G291800 Seita.5G292400 Seita.5G294300 Seita.5G294500 Seita.5G295000
Seita.5G295500 Seita.5G295700 Seita.5G295900 Seita.5G296000 Seita.5G296200 Seita.5G298700 Seita.5G299400 Seita.5G300000 Seita.5G301100 Seita.5G302300 Seita.5G302400 Seita.5G302800 Seita.5G304400 Seita.5G304700 Seita.5G306200 Seita.5G306800 Seita.5G307600 Seita.5G307800 Seita.5G309700 Seita.5G310000 Seita.5G310700 Seita.5G310800 Seita.5G311300 Seita.5G311800 Seita.5G312200
Seita.5G312600 Seita.5G317700 Seita.5G318300 Seita.5G322800 Seita.5G324300 Seita.5G324600 Seita.5G324700 Seita.5G324900 Seita.5G325500 Seita.5G326500 Seita.5G329300 Seita.5G329400 Seita.5G329800 Seita.5G329900 Seita.5G331300 Seita.5G331900 Seita.5G332800 Seita.5G333400 Seita.5G334300 Seita.5G334700 Seita.5G334900 Seita.5G335000 Seita.5G336800 Seita.5G337000 Seita.5G338300
Seita.5G338900 Seita.5G342100 Seita.5G343100 Seita.5G343300 Seita.5G343400 Seita.5G343500 Seita.5G344000 Seita.5G344500 Seita.5G349500 Seita.5G349700 Seita.5G350700 Seita.5G351200 Seita.5G351300 Seita.5G352900 Seita.5G354300 Seita.5G360000 Seita.5G360500 Seita.5G361300 Seita.5G361600 Seita.5G362200 Seita.5G363300 Seita.5G364500 Seita.5G365100 Seita.5G366300 Seita.5G367400
Seita.5G367700 Seita.5G367800 Seita.5G368300 Seita.5G368400 Seita.5G368800 Seita.5G370500 Seita.5G372800 Seita.5G373800 Seita.5G374900 Seita.5G375900 Seita.5G376400 Seita.5G376700 Seita.5G377100 Seita.5G378100 Seita.5G378200 Seita.5G379300 Seita.5G380900 Seita.5G381000 Seita.5G381500 Seita.5G382100 Seita.5G382600 Seita.5G383700 Seita.5G384400 Seita.5G384500 Seita.5G385500
Seita.5G387800 Seita.5G392000 Seita.5G392100 Seita.5G393600 Seita.5G395500 Seita.5G396600 Seita.5G398000 Seita.5G398600 Seita.5G400400 Seita.5G403700 Seita.5G404800 Seita.5G405500 Seita.5G406000 Seita.5G407500 Seita.5G407700 Seita.5G407800 Seita.5G408200 Seita.5G411300 Seita.5G412200 Seita.5G412300 Seita.5G412600 Seita.5G413200 Seita.5G413300 Seita.5G413600 Seita.5G414400
Seita.5G415900 Seita.5G416100 Seita.5G416400 Seita.5G417400 Seita.5G418500 Seita.5G420500 Seita.5G421600 Seita.5G422900 Seita.5G423100 Seita.5G424300 Seita.5G425300 Seita.5G426300 Seita.5G426700 Seita.5G427500 Seita.5G427800 Seita.5G428800 Seita.5G429500 Seita.5G430000 Seita.5G431000 Seita.5G431200 Seita.5G431400 Seita.5G431700 Seita.5G432000 Seita.5G434900 Seita.5G435600
Seita.5G436900 Seita.5G437700 Seita.5G438800 Seita.5G439800 Seita.5G439900 Seita.5G443500 Seita.5G443600 Seita.5G443800 Seita.5G444200 Seita.5G444700 Seita.5G445100 Seita.5G445500 Seita.5G445700 Seita.5G446200 Seita.5G447800 Seita.5G448600 Seita.5G448700 Seita.5G449100 Seita.5G450500 Seita.5G451200 Seita.5G451500 Seita.5G451800 Seita.5G452600 Seita.5G453000 Seita.5G454100
Seita.5G454300 Seita.5G455200 Seita.5G457000 Seita.5G457100 Seita.5G458300 Seita.5G458400 Seita.5G458800 Seita.5G459400 Seita.5G459500 Seita.5G459600 Seita.5G460900 Seita.5G461500 Seita.5G461700 Seita.5G461900 Seita.5G462400 Seita.5G462900 Seita.5G463300 Seita.5G463800 Seita.5G464600 Seita.5G465000 Seita.5G466300 Seita.5G466800 Seita.5G467900 Seita.5G468100 Seita.5G468300
Seita.5G469000 Seita.5G469700 Seita.5G470200 Seita.6G001100 Seita.6G001700 Seita.6G003100 Seita.6G003500 Seita.6G003600 Seita.6G004800 Seita.6G005300 Seita.6G005400 Seita.6G005600 Seita.6G005800 Seita.6G006200 Seita.6G006500 Seita.6G006800 Seita.6G007400 Seita.6G007500 Seita.6G008500 Seita.6G008600 Seita.6G008900 Seita.6G009700 Seita.6G009800 Seita.6G009900 Seita.6G010000
Seita.6G010200 Seita.6G010300 Seita.6G010600 Seita.6G011900 Seita.6G012100 Seita.6G012200 Seita.6G012300 Seita.6G013000 Seita.6G014000 Seita.6G016300 Seita.6G016800 Seita.6G017300 Seita.6G017400 Seita.6G018600 Seita.6G018900 Seita.6G019500 Seita.6G019600 Seita.6G019700 Seita.6G020200 Seita.6G020300 Seita.6G020400 Seita.6G020500 Seita.6G020600 Seita.6G020800 Seita.6G021000
Seita.6G023200 Seita.6G023600 Seita.6G024000 Seita.6G024100 Seita.6G025000 Seita.6G025800 Seita.6G026000 Seita.6G026200 Seita.6G026300 Seita.6G026500 Seita.6G027200 Seita.6G027500 Seita.6G027900 Seita.6G029500 Seita.6G029800 Seita.6G030200 Seita.6G030800 Seita.6G031400 Seita.6G032300 Seita.6G032900 Seita.6G033300 Seita.6G033600 Seita.6G033700 Seita.6G034000 Seita.6G034200
Seita.6G034300 Seita.6G035500 Seita.6G036900 Seita.6G038900 Seita.6G039200 Seita.6G039400 Seita.6G039500 Seita.6G039600 Seita.6G040000 Seita.6G040300 Seita.6G041300 Seita.6G041800 Seita.6G041900 Seita.6G042600 Seita.6G044600 Seita.6G044700 Seita.6G045100 Seita.6G045300 Seita.6G045600 Seita.6G046000 Seita.6G046100 Seita.6G046700 Seita.6G046800 Seita.6G047200 Seita.6G050500
Seita.6G051900 Seita.6G054400 Seita.6G054600 Seita.6G055000 Seita.6G057700 Seita.6G057800 Seita.6G058800 Seita.6G059000 Seita.6G059700 Seita.6G059800 Seita.6G059900 Seita.6G060600 Seita.6G060800 Seita.6G063700 Seita.6G064200 Seita.6G064400 Seita.6G065800 Seita.6G065900 Seita.6G066000 Seita.6G066300 Seita.6G066400 Seita.6G066600 Seita.6G066700 Seita.6G066900 Seita.6G067100
Seita.6G067800 Seita.6G069600 Seita.6G070200 Seita.6G072500 Seita.6G073200 Seita.6G074700 Seita.6G075500 Seita.6G076100 Seita.6G076400 Seita.6G076600 Seita.6G076700 Seita.6G076900 Seita.6G077200 Seita.6G077700 Seita.6G078100 Seita.6G079300 Seita.6G079600 Seita.6G080800 Seita.6G081200 Seita.6G081300 Seita.6G081500 Seita.6G081600 Seita.6G081800 Seita.6G082200 Seita.6G082300
Seita.6G082500 Seita.6G083400 Seita.6G083500 Seita.6G084500 Seita.6G084600 Seita.6G085800 Seita.6G086300 Seita.6G088100 Seita.6G089000 Seita.6G090400 Seita.6G090500 Seita.6G090800 Seita.6G091100 Seita.6G091400 Seita.6G094400 Seita.6G094700 Seita.6G095500 Seita.6G095800 Seita.6G097700 Seita.6G098500 Seita.6G099300 Seita.6G101100 Seita.6G101700 Seita.6G103000 Seita.6G105200
Seita.6G106800 Seita.6G106900 Seita.6G107300 Seita.6G107900 Seita.6G109000 Seita.6G109200 Seita.6G109300 Seita.6G109400 Seita.6G109700 Seita.6G110600 Seita.6G110700 Seita.6G111000 Seita.6G111100 Seita.6G111900 Seita.6G112000 Seita.6G112100 Seita.6G112400 Seita.6G113000 Seita.6G113600 Seita.6G114300 Seita.6G114700 Seita.6G118100 Seita.6G119400 Seita.6G119600 Seita.6G121600
Seita.6G122700 Seita.6G123000 Seita.6G123800 Seita.6G123900 Seita.6G125500 Seita.6G126000 Seita.6G126600 Seita.6G127700 Seita.6G128100 Seita.6G129800 Seita.6G129900 Seita.6G130000 Seita.6G131100 Seita.6G131700 Seita.6G132100 Seita.6G132500 Seita.6G132600 Seita.6G133200 Seita.6G133400 Seita.6G134000 Seita.6G135200 Seita.6G135700 Seita.6G135800 Seita.6G136500 Seita.6G137000
Seita.6G137300 Seita.6G137400 Seita.6G137500 Seita.6G137800 Seita.6G138000 Seita.6G138900 Seita.6G139800 Seita.6G140100 Seita.6G141500 Seita.6G141600 Seita.6G142500 Seita.6G143100 Seita.6G143900 Seita.6G144100 Seita.6G146200 Seita.6G146300 Seita.6G146900 Seita.6G147000 Seita.6G147100 Seita.6G147300 Seita.6G147500 Seita.6G147600 Seita.6G147800 Seita.6G148200 Seita.6G148500
Seita.6G148600 Seita.6G148900 Seita.6G149700 Seita.6G150000 Seita.6G150200 Seita.6G150400 Seita.6G151600 Seita.6G151900 Seita.6G152400 Seita.6G153200 Seita.6G154400 Seita.6G154500 Seita.6G154700 Seita.6G155700 Seita.6G156000 Seita.6G156300 Seita.6G157500 Seita.6G157600 Seita.6G159800 Seita.6G160300 Seita.6G160700 Seita.6G161100 Seita.6G161400 Seita.6G161500 Seita.6G163700
Seita.6G164500 Seita.6G165400 Seita.6G165800 Seita.6G167600 Seita.6G167900 Seita.6G169100 Seita.6G171400 Seita.6G171800 Seita.6G174200 Seita.6G174500 Seita.6G174900 Seita.6G178300 Seita.6G178800 Seita.6G179100 Seita.6G179300 Seita.6G180100 Seita.6G180500 Seita.6G181100 Seita.6G181200 Seita.6G182200 Seita.6G183400 Seita.6G184600 Seita.6G185000 Seita.6G185400 Seita.6G185600
Seita.6G186000 Seita.6G186500 Seita.6G186700 Seita.6G187600 Seita.6G188100 Seita.6G188700 Seita.6G188900 Seita.6G189000 Seita.6G190100 Seita.6G190700 Seita.6G191300 Seita.6G191600 Seita.6G193800 Seita.6G193900 Seita.6G195200 Seita.6G195400 Seita.6G195700 Seita.6G195800 Seita.6G195900 Seita.6G196100 Seita.6G196700 Seita.6G197600 Seita.6G198300 Seita.6G198400 Seita.6G198700
Seita.6G199500 Seita.6G200200 Seita.6G200400 Seita.6G200500 Seita.6G201100 Seita.6G201400 Seita.6G201600 Seita.6G202700 Seita.6G202900 Seita.6G203000 Seita.6G204300 Seita.6G204600 Seita.6G204800 Seita.6G205200 Seita.6G206300 Seita.6G206700 Seita.6G206900 Seita.6G207000 Seita.6G207200 Seita.6G207600 Seita.6G209100 Seita.6G209800 Seita.6G209900 Seita.6G210200 Seita.6G211300
Seita.6G211400 Seita.6G212500 Seita.6G212900 Seita.6G213400 Seita.6G213900 Seita.6G214200 Seita.6G214900 Seita.6G215700 Seita.6G216600 Seita.6G217400 Seita.6G217500 Seita.6G217600 Seita.6G217900 Seita.6G218400 Seita.6G218900 Seita.6G221400 Seita.6G221700 Seita.6G222300 Seita.6G222400 Seita.6G222600 Seita.6G222700 Seita.6G223300 Seita.6G225100 Seita.6G225300 Seita.6G225900
Seita.6G226000 Seita.6G226100 Seita.6G227000 Seita.6G227600 Seita.6G228100 Seita.6G228300 Seita.6G228900 Seita.6G229700 Seita.6G229800 Seita.6G230200 Seita.6G230500 Seita.6G230900 Seita.6G231100 Seita.6G232100 Seita.6G232600 Seita.6G233800 Seita.6G234000 Seita.6G235100 Seita.6G235200 Seita.6G235700 Seita.6G236400 Seita.6G236700 Seita.6G237000 Seita.6G237100 Seita.6G237400
Seita.6G238900 Seita.6G239100 Seita.6G239700 Seita.6G239800 Seita.6G239900 Seita.6G241100 Seita.6G241600 Seita.6G242900 Seita.6G246500 Seita.6G246600 Seita.6G246800 Seita.6G247300 Seita.6G248700 Seita.6G248800 Seita.6G249000 Seita.6G249400 Seita.6G250200 Seita.6G250300 Seita.6G250400 Seita.6G250900 Seita.6G251900 Seita.6G252600 Seita.6G252900 Seita.6G253000 Seita.6G253800
Seita.6G254300 Seita.6G254400 Seita.6G255200 Seita.6G255300 Seita.6G255500 Seita.6G255700 Seita.6G255800 Seita.6G256000 Seita.7G001200 Seita.7G001300 Seita.7G001600 Seita.7G003100 Seita.7G003200 Seita.7G003400 Seita.7G003700 Seita.7G004500 Seita.7G004800 Seita.7G006700 Seita.7G007600 Seita.7G008000 Seita.7G008300 Seita.7G008700 Seita.7G010800 Seita.7G011200 Seita.7G011700
Seita.7G012700 Seita.7G013500 Seita.7G013900 Seita.7G015500 Seita.7G015700 Seita.7G017200 Seita.7G017500 Seita.7G017600 Seita.7G019000 Seita.7G019300 Seita.7G019700 Seita.7G020600 Seita.7G021400 Seita.7G021700 Seita.7G023000 Seita.7G023400 Seita.7G024600 Seita.7G024800 Seita.7G025400 Seita.7G027400 Seita.7G027900 Seita.7G028100 Seita.7G028600 Seita.7G028900 Seita.7G029000
Seita.7G030800 Seita.7G030900 Seita.7G031000 Seita.7G034200 Seita.7G034300 Seita.7G035500 Seita.7G035700 Seita.7G037900 Seita.7G038600 Seita.7G038700 Seita.7G038800 Seita.7G038900 Seita.7G039200 Seita.7G039400 Seita.7G039700 Seita.7G040500 Seita.7G041400 Seita.7G042100 Seita.7G043300 Seita.7G043400 Seita.7G043500 Seita.7G045800 Seita.7G046300 Seita.7G046900 Seita.7G047300

Regulon: Seita.1G257600 targets
